AGORA2 Leclercia adecarboxylata ATCC 23216 NBRC 102595: Thiamine metabolism
Organism: Leclercia adecarboxylata ATCC 23216 NBRC 102595
9 reactions and 9 genes.
Reactions are grouped by the subsystem they have in other AGORA2 strains.

reaction | equation | compartment | EC | gene rule | PMID
AHMMPS: 4-amino-5-hydroxymethyl-2-methylpyrimidine synthetase | 5-amino-1-(5-phospho-D-ribosyl)imidazole + Water → 4-Amino-5-hydroxymethyl-2-methylpyrimidine + glycolaldehyde + 0.5 O2 + hydrogenphosphate | cytoplasm | - | GLAD_RS09900 | -
HMPK1: hydroxymethylpyrimidine kinase (ATP) | 4-Amino-5-hydroxymethyl-2-methylpyrimidine + ATP → 4-Amino-2-methyl-5-phosphomethylpyrimidine + ADP + proton | cytoplasm | 2.7.1.49 | GLAD_RS18380 | -
PMPK: phosphomethylpyrimidine kinase | 4-Amino-2-methyl-5-phosphomethylpyrimidine + ATP → 2-Methyl-4-amino-5-hydroxymethylpyrimidine diphosphate + ADP | cytoplasm | 2.7.4.7 | GLAD_RS18380 | -
TMPPP: thiamine-phosphate diphosphorylase | 2-Methyl-4-amino-5-hydroxymethylpyrimidine diphosphate + 4-Methyl-5-(2-phosphoethyl)-thiazole + proton → Diphosphate + Thiamin monophosphate | cytoplasm | 2.5.1.3 | GLAD_RS09905 | -
TMPK: thiamine-phosphate kinase | ATP + Thiamin monophosphate → ADP + Thiamine diphosphate | cytoplasm | 2.7.4.16 | GLAD_RS06395 | -
AMPMS2: 4-amino-2-methyl-5-phosphomethylpyrimidine synthetase | 5-amino-1-(5-phospho-D-ribosyl)imidazole + Water + Nicotinamide adenine dinucleotide → 4-Amino-2-methyl-5-phosphomethylpyrimidine + 2 Formate + 3 proton + Nicotinamide adenine dinucleotide - reduced | cytoplasm | - | - | -
HETZK: hydroxyethylthiazole kinase | 4-Methyl-5-(2-hydroxyethyl)-thiazole + ATP → 4-Methyl-5-(2-phosphoethyl)-thiazole + ADP + proton | cytoplasm | 2.7.1.50 | GLAD_RS18375 | -
THZPSN: thiazole phosphate synthesis | ATP + L-cysteine + 1-deoxy-D-xylulose 5-phosphate + L-tyrosine → 4-Hydroxy-benzyl alcohol + 4-Methyl-5-(2-phosphoethyl)-thiazole + L-alanine + AMP + Carbon dioxide + Water + proton + Diphosphate | cytoplasm | - | GLAD_RS09920 and unknown genes and GLAD_RS09910 and GLAD_RS09915 and unknown gene | -
TMK: thiamine kinase | ATP + Thiamin → ADP + proton + Thiamin monophosphate | cytoplasm | 2.7.1.89 | GLAD_RS02985 | -